L-methionine biosynthesis via de novo pathway in Bacteroides acidifaciens

Class: Amino-acid biosynthesis. Proteins placed by automatic annotation (unreviewed entries).

Sub-pathway: L-homoserine from L-aspartate
Step 1 of 3: aspartate kinase (EC 2.7.2.4). Genes: E5356_14780 (A0A3L7YY90)
  L-aspartate + ATP = 4-phospho-L-aspartate + ADP [RHEA:23776]
Step 1 of 3: aspartate kinase (EC 2.7.2.4); homoserine dehydrogenase (EC 1.1.1.3). Genes: thrA (E5356_14990, A0A4S2AGV0)
  L-aspartate + ATP = 4-phospho-L-aspartate + ADP [RHEA:23776]
  L-homoserine + NAD(+) = L-aspartate 4-semialdehyde + NADH + H(+) [RHEA:15757]
  L-homoserine + NADP(+) = L-aspartate 4-semialdehyde + NADPH + H(+) [RHEA:15761]
Step 2 of 3: aspartate-semialdehyde dehydrogenase (EC 1.2.1.11). Genes: asd (E5356_08310, A0A4S2AW05)
  L-aspartate 4-semialdehyde + phosphate + NADP(+) = 4-phospho-L-aspartate + NADPH + H(+) [RHEA:24284]

Sub-pathway: L-methionine from L-homocysteine (MetH route)
Step 1 of 1: methionine synthase (EC 2.1.1.13). Genes: metH (E5356_13190, A0A4S2AKC3)
  (6S)-5-methyl-5,6,7,8-tetrahydrofolate + L-homocysteine = (6S)-5,6,7,8-tetrahydrofolate + L-methionine [RHEA:11172]

Sub-pathway: O-acetyl-L-homoserine from L-homoserine
Step 1 of 1: homoserine O-acetyltransferase (EC 2.3.1.31). Genes: metA (E5356_14930, A0A4V3RAA8)
  L-homoserine + acetyl-CoA = O-acetyl-L-homoserine + CoA [RHEA:13701]
